Glycerolipid metabolism in Bradyrhizobium lablabi CCBAU 23086
Subsystem of EMBL GEMs Bradyrhizobium lablabi CCBAU 23086, a genome-scale metabolic model of Bradyrhizobium lablabi CCBAU 23086. It holds 3 reactions and 4 genes.
The model file names no subsystems; reactions are grouped by the subsystem or pathway that their identifiers have in BiGG, VMH, KEGG or MetaCyc, so a group may be only a fragment of its pathway.

- D-Glyceraldehyde + H+ + NADPH => Glycerol + NADP+ in the cytosol. Alcohol dehydrogenase  glycerol  NADP (EC 1.1.1.72), encoded by WP_057862466.1.
- ATP + Dihydroxyacetone => ADP + Dihydroxyacetone phosphate + H+ in the cytosol. Dihydroxyacetone kinase (EC 2.7.1.29), encoded by WP_057860034.1.
- D-Glyceraldehyde + H2O + NAD+ => (R)-Glycerate + 2 H+ + NADH in the cytosol. D-Glyceraldehyde dehydrogenase (EC 1.2.1.3), encoded by WP_057859939.1 or WP_057860968.1.